Amino acid metabolism > aspartate group amino acid biosynthesis > asparagine > glutamine-dependent asparagine synthetase
Zea mays, MapMan bin assignment (MapMan store resource 537)

Identifier: 4.2.1.1
Parent bin: Amino acid metabolism > aspartate group amino acid biosynthesis > asparagine

Genes assigned to this bin (8):
LOC100192349, LOC542435, Zm00001d031563, LOC100192350, LOC103637177, LOC103644597, LOC100384172, LOC100192351
